# Protein biosynthesis > translation initiation > Pre-Initiation Complex (PIC) module > eIF2 Met-tRNA binding factor activity

Organism: Trifolium pratense
Source: MapMan bin assignment (PLAZA 5.0)

Protein biosynthesis > translation initiation > Pre-Initiation Complex (PIC) module > eIF2 Met-tRNA binding factor activity > eIF2 Met-tRNA binding factor complex (6):
TPR.G13894, TPR.G16035, TPR.G28593, TPR.G30161, TPR.G32062, TPR.G9753

Protein biosynthesis > translation initiation > Pre-Initiation Complex (PIC) module > eIF2 Met-tRNA binding factor activity > eIF2-GTP hydrolysis activating factor (eIF5) (3):
TPR.G456 TPR.G28541 TPR.G28539

Protein biosynthesis > translation initiation > Pre-Initiation Complex (PIC) module > eIF2 Met-tRNA binding factor activity > eIF2-GDP recycling complex (eIF2B) (9):
TPR.G18158, TPR.G24369, TPR.G25085, TPR.G27756, TPR.G28883, TPR.G33341, TPR.G33351, TPR.G36778, TPR.G39913

Protein biosynthesis > translation initiation > Pre-Initiation Complex (PIC) module > eIF2 Met-tRNA binding factor activity > eIF2-regulatory factor (eIF5C) (2):
- TPR.G31806
- TPR.G21729

Protein biosynthesis > translation initiation > Pre-Initiation Complex (PIC) module > eIF2 Met-tRNA binding factor activity > eIF2-alpha kinase (GCN2) (2):
- TPR.G34255
- TPR.G8787

Protein biosynthesis > translation initiation > Pre-Initiation Complex (PIC) module > eIF2 Met-tRNA binding factor activity > eIF2-alpha kinase co-activator (ILITHYIA/GCN1) (1):
TPR.G4710

Protein biosynthesis > translation initiation > Pre-Initiation Complex (PIC) module > eIF2 Met-tRNA binding factor activity > eIF2-alpha kinase regulator (GCN20) (1):
- TPR.G22979

Identifier: 17.4.1.2
Parent bin: Protein biosynthesis > translation initiation > Pre-Initiation Complex (PIC) module
Child terms with annotated genes: Protein biosynthesis > translation initiation > Pre-Initiation Complex (PIC) module > eIF2 Met-tRNA binding factor activity > eIF2 Met-tRNA binding factor complex (6); Protein biosynthesis > translation initiation > Pre-Initiation Complex (PIC) module > eIF2 Met-tRNA binding factor activity > eIF2-GTP hydrolysis activating factor (eIF5) (3); Protein biosynthesis > translation initiation > Pre-Initiation Complex (PIC) module > eIF2 Met-tRNA binding factor activity > eIF2-GDP recycling complex (eIF2B) (9); Protein biosynthesis > translation initiation > Pre-Initiation Complex (PIC) module > eIF2 Met-tRNA binding factor activity > eIF2-regulatory factor (eIF5C) (2); Protein biosynthesis > translation initiation > Pre-Initiation Complex (PIC) module > eIF2 Met-tRNA binding factor activity > eIF2-alpha kinase (GCN2) (2); Protein biosynthesis > translation initiation > Pre-Initiation Complex (PIC) module > eIF2 Met-tRNA binding factor activity > eIF2-alpha kinase co-activator (ILITHYIA/GCN1) (1); Protein biosynthesis > translation initiation > Pre-Initiation Complex (PIC) module > eIF2 Met-tRNA binding factor activity > eIF2-alpha kinase regulator (GCN20) (1)
